# Redox homeostasis > enzymatic reactive oxygen scavenging > superoxide dismutase activities > manganese superoxide dismutase (MSD)

Organism: Utricularia gibba
Source: MapMan bin assignment (PLAZA 5.0)

Genes assigned to this bin (2):
- unitig_736.g22963
- unitig_90.g27576

Identifier: 10.2.1.2
Parent bin: Redox homeostasis > enzymatic reactive oxygen scavenging > superoxide dismutase activities
